Organism: Rattus norvegicus (translated from human by orthology)
Evidence: text mining, prediction, high-throughput screens or automatic expansion of pathway diagrams; not curated as such by hand

Text-mined or predicted regulation:
- App (Amyloid-beta precursor protein) acts on [this gene product] [REACH; PMID 24188406, 29332042]
- A0A8I5Y6P1 acts on [this gene product] [Sparser; PMID 19122654]
- A0A8I5ZQ88 acts on [this gene product] [REACH; PMID 20837138]
- Adam17 acts on [this gene product] [Sparser; PMID 28314444]
- Arl15 acts on [this gene product] [REACH; PMID 28322786]
- Capg (Macrophage-capping protein) acts on [this gene product] [REACH; PMID 31660072]
- Egf acts on [this gene product] [Sparser; PMID 25321192]
- Hck (Tyrosine-protein kinase HCK) acts on [this gene product] [NetworKIN; PMID 17570479]
- Igf1 (Insulin-like growth factor 1) acts on [this gene product] [REACH; PMID 22575459]
- Prkg1 acts on [this gene product] [NetworKIN; PMID 17570479]
- Serpine1 acts on [this gene product] [REACH; PMID 18782353]
- Slc38a3 (Sodium-coupled neutral amino acid transporter 3) acts on [this gene product] [REACH; PMID 28202352]
- Timp1 (Metalloproteinase inhibitor 1) acts on [this gene product] [REACH; PMID 28430130]
- Tnf (Tumor necrosis factor) acts on [this gene product] [REACH; PMID 28314444]
- Ulk1 acts on [this gene product] [REACH; PMID 32317083]
- Ppard induces transcription of [this gene product] [GEREDB; PMID 14748722, 16581799]
- Jun (Transcription factor Jun) induces transcription of [this gene product] [GEREDB; PMID 19910471]
- Transcription factors without a cited paper, each regulates transcription of [this gene product]: A0A8I5ZMQ8, E2f4, Egr1, Ets1, Foxp1, Hnf4a, Mitf, Tfap2c [PAZAR, DoRothEA confidence D]; A6HTZ6 [ENCODE-proximal]; Fos [HOCOMOCO, PAZAR, DoRothEA confidence C]; Rxra [ARACNe-GTEx, KEGG, DoRothEA confidence D]

Target: Pdpk1
Identifier: A0A8I5ZS05